Organism: Mesoplasma tabanidae. Proteins placed by automatic annotation (unreviewed entries).

Sub-pathway: 5-amino-1-(5-phospho-D-ribosyl)imidazole-4-carboxamide from 5-amino-1-(5-phospho-D-ribosyl)imidazole-4-carboxylate
Step 2 of 2: adenylosuccinate lyase (EC 4.3.2.2). Genes: purB (MTABA_v1c00770, A0A2K8P6C0)
  N(6)-(1,2-dicarboxyethyl)-AMP = fumarate + AMP [RHEA:16853]
  (2S)-2-[5-amino-1-(5-phospho-beta-D-ribosyl)imidazole-4-carboxamido]succinate = 5-amino-1-(5-phospho-beta-D-ribosyl)imidazole-4-carboxamide + fumarate [RHEA:23920]

Pathway: IMP biosynthesis via de novo pathway (purine metabolism) in Mesoplasma tabanidae.
